Sulfur metabolism in Dasyornis broadbenti

Class: Energy metabolism. Proteins placed by automatic annotation (unreviewed entries).

Member: sulfite oxidase (EC 1.8.3.1). Genes: Suox (DASBRO_R15419, A0A7K6HN61)
  sulfite + O2 + H2O = sulfate + H2O2 [RHEA:24600]
